MapMan bin: Protein biosynthesis > ribosome biogenesis > small ribosomal subunit (SSU) > SSU proteome > component uS19
Species: Marchantia polymorpha
Database: MapMan bin assignment (MapMan store resource 538)
Identifier: 17.1.3.1.23
Parent bin: Protein biosynthesis > ribosome biogenesis > small ribosomal subunit (SSU) > SSU proteome

Genes assigned to this bin (2):
- mapoly0004s0172
- mapoly0023s0001
